# Methane metabolism - Microbacterium esteraromaticum
KEGG pathway mest00680
Organism: Microbacterium esteraromaticum (Prokaryotes > Bacteria > Actinomycetota > Microbacterium)
Genes are placed on KEGG's reference pathway by orthology. The organism may not use every step.
Class: Metabolism > Energy metabolism

## Serine biosynthesis, glycerate-3P => serine (module M00020, complete in this genome)
(1) 3-Phospho-D-glycerate => 3-Phosphonooxypyruvate. 3-Phospho-D-glycerate + NAD+ <=> 3-Phosphonooxypyruvate + NADH + H+ (R01513, EC 1.1.1.95). Catalysed by D-3-phosphoglycerate dehydrogenase / 2-oxoglutarate reductase: serA (PTQ19_06345), PTQ19_13835.
(2) 3-Phosphonooxypyruvate => O-Phospho-L-serine. O-Phospho-L-serine + 2-Oxoglutarate <=> 3-Phosphonooxypyruvate + L-Glutamate (R04173, EC 2.6.1.52). Catalysed by phosphoserine aminotransferase: serC (PTQ19_11385).
(3) O-Phospho-L-serine => L-Serine. O-Phospho-L-serine + H2O <=> L-Serine + Orthophosphate (R00582, EC 3.1.3.3). Catalysed by phosphoserine phosphatase: serB (PTQ19_08565).

## Formaldehyde assimilation, ribulose monophosphate pathway (module M00345, partly present)
(1) D-Ribulose 5-phosphate + Formaldehyde => D-arabino-Hex-3-ulose 6-phosphate. Reaction R05338. No gene is listed for this step.
(2) D-arabino-Hex-3-ulose 6-phosphate => D-Fructose 6-phosphate. Reaction R05339. No gene is listed for this step.
(3) D-Fructose 6-phosphate => D-Fructose 1,6-bisphosphate. ATP + D-Fructose 6-phosphate <=> ADP + D-Fructose 1,6-bisphosphate (R00756, EC 2.7.1.11). Catalysed by ATP-dependent phosphofructokinase / diphosphate-dependent phosphofructokinase: PTQ19_05850.
(4) D-Fructose 1,6-bisphosphate <=> D-Glyceraldehyde 3-phosphate. D-Fructose 1,6-bisphosphate <=> Glycerone phosphate + D-Glyceraldehyde 3-phosphate (R01068, EC 4.1.2.13). Catalysed by fructose-bisphosphate aldolase, class II: PTQ19_00460, fbaA (PTQ19_04540).

## Further reactions
- Glycine => L-Serine. 5,10-Methylenetetrahydrofolate + Glycine + H2O <=> Tetrahydrofolate + L-Serine (R00945, EC 2.1.2.1). Catalysed by glycine hydroxymethyltransferase: PTQ19_03935.
- 2-Phospho-D-glycerate <=> Phosphoenolpyruvate. 2-Phospho-D-glycerate <=> Phosphoenolpyruvate + H2O (R00658, EC 4.2.1.11). Catalysed by enolase 1/2/3: eno (PTQ19_04360).
- Phosphoenolpyruvate => Oxaloacetate. Orthophosphate + Oxaloacetate <=> H2O + Phosphoenolpyruvate + CO2 (R00345, EC 4.1.1.31). Catalysed by phosphoenolpyruvate carboxylase: PTQ19_04285.
- Oxaloacetate => (S)-Malate. (S)-Malate + NAD+ <=> Oxaloacetate + NADH + H+ (R00342, EC 1.1.1.37). Catalysed by malate dehydrogenase: PTQ19_01900.
- Acetate <=> Acetyl phosphate. ATP + Acetate <=> ADP + Acetyl phosphate (R00315, EC 2.7.2.1). Catalysed by acetate kinase: PTQ19_12230.
- Acetyl phosphate <=> Acetyl-CoA. Acetyl-CoA + Orthophosphate <=> CoA + Acetyl phosphate (R00230, EC 2.3.1.8). Catalysed by phosphate acetyltransferase: pta (PTQ19_12235).
- Acetate <=> Acetyl-CoA. ATP + Acetate + CoA <=> AMP + Diphosphate + Acetyl-CoA (R00235, EC 6.2.1.1). Catalysed by acetyl-CoA synthetase: acs (PTQ19_12140).
- (2R)-O-Phospho-3-sulfolactate => (2R)-3-Sulfolactate. (2R)-O-Phospho-3-sulfolactate + H2O <=> (2R)-3-Sulfolactate + Orthophosphate (R05789, EC 3.1.3.71). Catalysed by 2-phosphosulfolactate phosphatase: PTQ19_02930.
- (2R)-3-Sulfolactate => 3-Sulfopyruvate. (2R)-3-Sulfolactate + NAD+ <=> 3-Sulfopyruvate + NADH + H+ (R07136, EC 1.1.1.37). Catalysed by malate dehydrogenase: PTQ19_01900.
- D-Fructose 1,6-bisphosphate => D-Fructose 6-phosphate. D-Fructose 1,6-bisphosphate + H2O <=> D-Fructose 6-phosphate + Orthophosphate (R00762, EC 3.1.3.11). Catalysed by fructose-1,6-bisphosphatase II: glpX (PTQ19_04545).
- L-Serine => 5,10-Methylenetetrahydromethanopterin. L-Serine + 5,6,7,8-Tetrahydromethanopterin <=> 5,10-Methylenetetrahydromethanopterin + Glycine + H2O (R09099, EC 2.1.2.1). Catalysed by glycine hydroxymethyltransferase: PTQ19_03935.
- 2-Phospho-D-glycerate <=> 3-Phospho-D-glycerate (R01518, EC 5.4.2.11). Catalysed by 2,3-bisphosphoglycerate-dependent phosphoglycerate mutase: PTQ19_01040, PTQ19_11540.
- Pyruvate => Phosphoenolpyruvate. ATP + Pyruvate + H2O <=> AMP + Phosphoenolpyruvate + Orthophosphate (R00199, EC 2.7.9.2). Catalysed by pyruvate, water dikinase: ppsA (PTQ19_13695).
- Trimethylamine => Trimethylamine N-oxide. Trimethylamine + NADPH + H+ + Oxygen <=> Trimethylamine N-oxide + NADP+ + H2O (R05623, EC 1.14.13.148). Catalysed by trimethylamine monooxygenase: PTQ19_00380.

## Modules complete in this genome
- Serine biosynthesis, glycerate-3P => serine (M00020)
